# O-Antigen nucleotide sugar biosynthesis - Borrelia sp. HM
KEGG pathway boq00541
Organism: Borrelia sp. HM (Prokaryotes > Bacteria > Spirochaetota > Borrelia)
Genes are placed on KEGG's reference pathway by orthology. The organism may not use every step.
Class: Metabolism > Glycan biosynthesis and metabolism

[Reactions]
- D-Glucose 1-phosphate <=> UDP-glucose. UTP + D-Glucose 1-phosphate <=> Diphosphate + UDP-glucose (R00289, EC 2.7.7.9). Catalysed by UTP--glucose-1-phosphate uridylyltransferase: gtaB (BKFM_00206).

[Other genes on the map]
- wbgU (BKFM_00442): UDP-N-acetylglucosamine 4-epimerase [K08679; EC 5.1.3.6]
- manA (BKFM_00403): Mannose-6-phosphate isomerase [K01809; EC 5.3.1.8]
- manB (BKFM_00840): Phosphoglucomutase [K01840; EC 5.4.2.8]
